Streptomycin biosynthesis - Arcobacter porcinus
KEGG pathway apoc00521
Organism: Arcobacter porcinus (Prokaryotes > Bacteria > Campylobacterota > Arcobacter)
Derived from the reference map by orthology, which does not show that the pathway is active here.
Class: Metabolism > Biosynthesis of other secondary metabolites

dTDP-L-Rha biosynthesis, Glc-1P => dTDP-L-Rha (module M00793, complete in this genome):
(1) D-Glucose 1-phosphate => dTDP-glucose. dTTP + D-Glucose 1-phosphate <=> Diphosphate + dTDP-glucose (R02328, EC 2.7.7.24). Catalysed by glucose-1-phosphate thymidylyltransferase: APORC_0911.
(2) dTDP-glucose => dTDP-4-oxo-6-deoxy-D-glucose. dTDP-glucose <=> dTDP-4-oxo-6-deoxy-D-glucose + H2O (R06513, EC 4.2.1.46). Catalysed by dTDP-glucose 4,6-dehydratase: APORC_0914.
(3) dTDP-4-oxo-6-deoxy-D-glucose <=> dTDP-4-dehydro-beta-L-rhamnose (R06514, EC 5.1.3.13). Catalysed by dTDP-4-dehydrorhamnose 3,5-epimerase: APORC_0912.
(4) dTDP-4-dehydro-beta-L-rhamnose => dTDP-L-rhamnose. dTDP-L-rhamnose + NADP+ <=> dTDP-4-dehydro-beta-L-rhamnose + NADPH + H+ (R02777, EC 1.1.1.133). Catalysed by dTDP-4-dehydrorhamnose reductase: APORC_0913.

Further reactions:
  D-Glucose 1-phosphate <=> D-Glucose 6-phosphate (R08639, EC 5.4.2.2). Catalysed by phosphomannomutase / phosphoglucomutase: APORC_0856.
  1D-myo-Inositol 3-phosphate => myo-Inositol. 1D-myo-Inositol 3-phosphate + H2O <=> myo-Inositol + Orthophosphate (R01187, EC 3.1.3.25). Catalysed by myo-inositol-1(or 4)-monophosphatase: suhB (APORC_0440), APORC_1529.

Modules complete in this genome:
  dTDP-L-Rha biosynthesis, Glc-1P => dTDP-L-Rha (M00793)
